Pathway: Limonene and pinene degradation - Mesorhizobium erdmanii
KEGG pathway merd00903
Organism: Mesorhizobium erdmanii (Prokaryotes > Bacteria > Alphaproteobacteria > Mesorhizobium)
Genes are placed on KEGG's reference pathway by orthology. The organism may not use every step.
Class: Metabolism > Metabolism of terpenoids and polyketides

[Reactions]
(3S,6R)-6-Isopropenyl-3-methyl-2-oxo-oxepanone => (5R)-6-Hydroxy-5-isopropenyl-2-methylhexanoate. (3S,6R)-6-Isopropenyl-3-methyl-2-oxo-oxepanone + H2O <=> (5R)-6-Hydroxy-5-isopropenyl-2-methylhexanoate (R06391, EC 3.1.1.83). Catalysed by epsilon-lactone hydrolase: EB233_13015, EB233_13815, EB233_14750.
(4R,7R)-4-Isopropenyl-7-methyl-2-oxo-oxepanone => (3R)-6-Hydroxy-3-isopropenyl-heptanoate. (4R,7R)-4-Isopropenyl-7-methyl-2-oxo-oxepanone + H2O <=> (3R)-6-Hydroxy-3-isopropenyl-heptanoate (R06390, EC 3.1.1.83). Catalysed by epsilon-lactone hydrolase: EB233_13015, EB233_13815, EB233_14750.
Perillyl aldehyde => Perillic acid. Perillyl aldehyde + H2O + NAD+ <=> Perillic acid + NADH + H+ (R06366, EC 1.2.1.3). Catalysed by aldehyde dehydrogenase (NAD+): EB233_26700, EB233_27420, EB233_27525, EB233_30295, EB233_03555, EB233_12930, EB233_13395.
(3S,6S)-6-Isopropenyl-3-methyl-2-oxo-oxepanone => (5S)-6-Hydroxy-5-isopropenyl-2-methylhexanoate. (3S,6S)-6-Isopropenyl-3-methyl-2-oxo-oxepanone + H2O <=> (5S)-6-Hydroxy-5-isopropenyl-2-methylhexanoate (R06393, EC 3.1.1.83). Catalysed by epsilon-lactone hydrolase: EB233_13015, EB233_13815, EB233_14750.
(4S,7R)-4-Isopropenyl-7-methyl-2-oxo-oxepanone => (3S)-6-Hydroxy-3-isopropenyl-heptanoate. (4S,7R)-4-Isopropenyl-7-methyl-2-oxo-oxepanone + H2O <=> (3S)-6-Hydroxy-3-isopropenyl-heptanoate (R06392, EC 3.1.1.83). Catalysed by epsilon-lactone hydrolase: EB233_13015, EB233_13815, EB233_14750.
